Lipoprotein biosynthesis (diacylglyceryl transfer) in Streptomyces triticirhizae

Class: Protein modification. Proteins placed by automatic annotation (unreviewed entries).

Member: phosphatidylglycerol--prolipoprotein diacylglyceryl transferase (EC 2.5.1.145). Genes: lgt (EBN88_17520, A0A3M2LL56)
  L-cysteinyl-[prolipoprotein] + a 1,2-diacyl-sn-glycero-3-phospho-(1'-sn-glycerol) = an S-1,2-diacyl-sn-glyceryl-L-cysteinyl-[prolipoprotein] + sn-glycerol 1-phosphate + H(+) [RHEA:56712]
